PI-3K cascade:FGFR4

Organism: Sus scrofa
Source: Reactome R-SSC-5654720

Inferred computationally, by protein orthology, from the curated human pathway; names of forms and residue numbers follow that pathway's proteins.

Evidence (PubMed): 12558974, 15863030, 11057895, 12089343, 10918587

Parent pathway: Downstream signaling of activated FGFR4

Steps in order:

Reaction 1: Binding of PIK3 regulatory alpha subunit to GRB2:GAB1
GRB2:GAB1 + PIK3R1 -> GRB2:GAB1:PIK3R1
Location: cytosol
Where:
  GRB2:GAB1 = complex of GRB2-1, GAB1
  GRB2:GAB1:PIK3R1 = complex of GRB2:GAB1, PIK3R1
Evidence (PubMed): 11606067
Follows, from another pathway: Binding of GRB2 to GAB1 (in GAB1 signalosome)
Next: step 2, step 5
Leads on, in another pathway, to: Activated FGFR2:p-FRS2:p-PPTN11 binds GRB2:GAB1:PI3KR1 (in PI-3K cascade:FGFR2); Activated FGFR1:p-FRS2 binds GRB2:GAB1:PIK3R1 (in PI-3K cascade:FGFR1); Activated FGFR3:p-FRS2:p-PPTN11 binds GRB2:GAB1:PI3KR1 (in PI-3K cascade:FGFR3); Activated FGFR1:p-FRS2:p-PPTN11 binds GRB2:GAB1:PI3KR1 (in PI-3K cascade:FGFR1)

Reaction 2: Activated FGFR4:p-FRS2 binds GRB2:GAB1:PIK3R1
Activated FGFR4:p-FRS2 [plasma membrane] + GRB2:GAB1:PIK3R1 [cytosol] -> Activated FGFR4:p-FRS2:GRB2:GAB1:PIK3R1 [plasma membrane]
Where:
  Activated FGFR4:p-FRS2 = complex of p-6Y-FRS2(1-508), Activated FGFR4
  p-6Y-FRS2(1-508): with O4'-phospho-L-tyrosine at 436, O4'-phospho-L-tyrosine at 196, O4'-phospho-L-tyrosine at 306, O4'-phospho-L-tyrosine at 349, O4'-phospho-L-tyrosine at 392, O4'-phospho-L-tyrosine at 471
  Activated FGFR4 = any of Activated FGFR4 homodimer, Activated FGFR4 bound to FGF19:BetaKlotho
  Activated FGFR4 homodimer = complex of 2 p-5Y-FGFR4, HS, 2 FGFR4-binding FGFs
  p-5Y-FGFR4: with O4'-phospho-L-tyrosine at 643, O4'-phospho-L-tyrosine at 642, O4'-phospho-L-tyrosine at 719, O4'-phospho-L-tyrosine at 754, O4'-phospho-L-tyrosine at 764
  HS = heparan sulfate
  FGFR4-binding FGFs = any of FGF1, FGF2(143-288), FGF4, FGF6, FGF8-1, FGF9, FGF16, FGF17-1, FGF18, FGF19, FGF20, GalNAc-T178-FGF23(25-251)
  GalNAc-T178-FGF23(25-251): with O-(N-acetylamino)galactosyl-L-threonine at 178
  Activated FGFR4 bound to FGF19:BetaKlotho = complex of 2 KLB, 2 p-5Y-FGFR4, 2 FGF19
  Activated FGFR4:p-FRS2:GRB2:GAB1:PIK3R1 = complex of Activated FGFR4:p-FRS2, GRB2:GAB1:PIK3R1
Evidence (PubMed): 9182757, 9632781, 14534538, 11353842
Follows, from another pathway: Activated FGFR4 phosphorylates FRS2 (in FRS-mediated FGFR4 signaling)
Next: step 3

Reaction 3: Activated FGFR4:p-FRS2:GRB2:GAB1:PI3KR1 binds PIK3CA
PIK3CA [cytosol] + Activated FGFR4:p-FRS2:GRB2:GAB1:PIK3R1 [plasma membrane] -> Activated FGFR4:p-FRS2:GRB2:GAB1:PI3K [plasma membrane]
Where:
  Activated FGFR4:p-FRS2:GRB2:GAB1:PI3K = complex of PIK3CA, Activated FGFR4:p-FRS2:GRB2:GAB1:PIK3R1
Evidence (PubMed): 10648629, 15863030, 11353842, 11606067, 19805105, 21827948
Next: step 4
Leads on, in another pathway, to: PI3K phosphorylates PIP2 to PIP3 (in PI3K/AKT Signaling)

Reaction 4: FGFR4-associated PI3K phosphorylates PIP2 to PIP3
PIP2 [plasma membrane] + ATP [cytosol] -> ADP [cytosol] + PIP3 [plasma membrane]
Catalysed by: Activated FGFR4:p-FRS2:GRB2:GAB1:PI3K [plasma membrane], 1-phosphatidylinositol-4,5-bisphosphate 3-kinase activity (EC 2.7.1.153)
Where:
  PIP2 = 1-phosphatidyl-1D-myo-inositol 4,5-bisphosphate(5-)
  PIP3 = 1-phosphatidyl-1D-myo-inositol 3,4,5-trisphosphate(7-)
Evidence (PubMed): 11353842

Reaction 5: Activated FGFR4:p-FRS2:p-PPTN11 binds GRB2:GAB1:PI3KR1
Activated FGFR4:p-FRS2:p-PTPN11 [plasma membrane] + GRB2:GAB1:PIK3R1 [cytosol] -> Activated FGFR4:p-FRS2:p-PTPN11:GRB2:GAB1:PIK3R1 [plasma membrane]
Where:
  Activated FGFR4:p-FRS2:p-PTPN11 = complex of p-Y542,Y580-PTPN11, Activated FGFR4:p-FRS2
  p-Y542,Y580-PTPN11: with O4'-phospho-L-tyrosine at 542, O4'-phospho-L-tyrosine at 580
  Activated FGFR4:p-FRS2:p-PTPN11:GRB2:GAB1:PIK3R1 = complex of Activated FGFR4:p-FRS2:p-PTPN11, GRB2:GAB1:PIK3R1
Evidence (PubMed): 9632781, 9045692, 9299490, 11353842
Follows, from another pathway: Activated FGFR4 phosphorylates PPTN11 (in FRS-mediated FGFR4 signaling)
Next: step 6

Reaction 6: Activated FGFR4:p-FRS2:p-PPTN11:GRB2:GAB1:PIK3R1binds PIK3CA
PIK3CA [cytosol] + Activated FGFR4:p-FRS2:p-PTPN11:GRB2:GAB1:PIK3R1 [plasma membrane] -> Activated FGFR4:p-FRS2:p-PTPN11:GRB2:GAB1:PI3K [plasma membrane]
Where:
  Activated FGFR4:p-FRS2:p-PTPN11:GRB2:GAB1:PI3K = complex of PIK3CA, Activated FGFR4:p-FRS2:p-PTPN11:GRB2:GAB1:PIK3R1
Evidence (PubMed): 10648629, 15863030, 11353842, 11606067, 19805105, 21827948
Next: step 7
Leads on, in another pathway, to: PI3K phosphorylates PIP2 to PIP3 (in PI3K/AKT Signaling)

Reaction 7: FGFR4- and PTPN11-associated PI3K phosphorylates PIP2 to PIP3
PIP2 [plasma membrane] + ATP [cytosol] -> ADP [cytosol] + PIP3 [plasma membrane]
Catalysed by: Activated FGFR4:p-FRS2:p-PTPN11:GRB2:GAB1:PI3K [plasma membrane], 1-phosphatidylinositol-4,5-bisphosphate 3-kinase activity (EC 2.7.1.153)
Evidence (PubMed): 15863030, 11353842

Genes (20): A0A5K1UB41, FGF1, FGF16, FGF17, FGF18, FGF19, FGF2, FGF20, FGF23, FGF4, FGF6, FGF8, FGF9, FGFR4, FRS2, GAB1, GRB2, KLB, PIK3R1, PTPN11